Lysine degradation - Alternaria dauci
KEGG pathway adac00310
Organism: Alternaria dauci (Eukaryotes > Fungi > Ascomycetes > Dothideomycetes)
Genes are placed on KEGG's reference pathway by orthology. The organism may not use every step.
Class: Metabolism > Amino acid metabolism

Reactions
  5-Oxopentanoate <=> Glutarate. 5-Oxopentanoate + NAD+ + H2O <=> Glutarate + NADH + H+ (R02401, EC 1.2.1.20). Catalysed by succinate-semialdehyde dehydrogenase / glutarate-semialdehyde dehydrogenase: ACET3X_005071 (96085393).
  Glutaryl-CoA => Crotonoyl-CoA. Glutaryl-CoA + Electron-transferring flavoprotein <=> Crotonoyl-CoA + Reduced electron-transferring flavoprotein + CO2 (R02488, EC 1.3.8.6). Catalysed by glutaryl-CoA dehydrogenase: ACET3X_007579 (96087901).
  Crotonoyl-CoA => (S)-3-Hydroxybutanoyl-CoA. (S)-3-Hydroxybutanoyl-CoA <=> Crotonoyl-CoA + H2O (R03026, EC 4.2.1.17). Catalysed by enoyl-CoA hydratase: ACET3X_000060 (96080382).
  Acetoacetyl-CoA => Acetyl-CoA. 2 Acetyl-CoA <=> CoA + Acetoacetyl-CoA (R00238, EC 2.3.1.9). Catalysed by acetyl-CoA C-acetyltransferase: ACET3X_001952 (96082274), ACET3X_006619 (96086941).
  [Dihydrolipoyllysine-residue succinyltransferase] S-glutaryldihydrolipoyllysine => Glutaryl-CoA. Glutaryl-CoA + Enzyme N6-(dihydrolipoyl)lysine <=> CoA + [Dihydrolipoyllysine-residue succinyltransferase] S-glutaryldihydrolipoyllysine (R02571, EC 2.3.1.61). Catalysed by 2-oxoglutarate dehydrogenase E2 component (dihydrolipoamide succinyltransferase): ACET3X_000516 (96080838).
  L-Lysine <=> (3S)-3,6-Diaminohexanoate (R00461, EC 5.4.3.2). Catalysed by lysine 2,3-aminomutase: ACET3X_008912 (96089234).
  L-Lysine => N6-(L-1,3-Dicarboxypropyl)-L-lysine. N6-(L-1,3-Dicarboxypropyl)-L-lysine + NAD+ + H2O <=> L-Lysine + 2-Oxoglutarate + NADH + H+ (R00715, EC 1.5.1.7). Catalysed by saccharopine dehydrogenase (NAD+, L-lysine forming): ACET3X_006247 (96086569).
  N6-(L-1,3-Dicarboxypropyl)-L-lysine <=> L-2-Aminoadipate 6-semialdehyde. N6-(L-1,3-Dicarboxypropyl)-L-lysine + NADP+ + H2O <=> L-Glutamate + L-2-Aminoadipate 6-semialdehyde + NADPH + H+ (R02315, EC 1.5.1.10). Catalysed by saccharopine dehydrogenase (NADP+, L-glutamate forming): ACET3X_008678 (96089000).
  L-Pipecolate => (S)-2,3,4,5-Tetrahydropyridine-2-carboxylate. L-Pipecolate + Oxygen <=> (S)-2,3,4,5-Tetrahydropyridine-2-carboxylate + Hydrogen peroxide (R02204, EC 1.5.3.7). Catalysed by sarcosine oxidase / L-pipecolate oxidase: ACET3X_000103 (96080425), ACET3X_000451 (96080773), ACET3X_000596 (96080918), ACET3X_009310 (96089632), ACET3X_010006 (96090328).
  Protein lysine => Protein N6-methyl-L-lysine. Protein lysine + S-Adenosyl-L-methionine <=> Protein N6-methyl-L-lysine + S-Adenosyl-L-homocysteine (R03875, EC 2.1.1.354, 2.1.1.355, 2.1.1.359, 2.1.1.360). Catalysed by [histone H3]-lysine4 N-trimethyltransferase ASH1L: ACET3X_005505 (96085827); [histone H3]-lysine9 N-trimethyltransferase SUV39H: ACET3X_009927 (96090249); [histone H3]-lysine4 N-trimethyltransferase SETD1: ACET3X_008122 (96088444); [histone H3]-lysine79 N-trimethyltransferase: ACET3X_004620 (96084942); [histone H3]-lysine36 N-trimethyltransferase: ACET3X_005720 (96086042).
  Protein N6-methyl-L-lysine => Protein N6,N6-dimethyl-L-lysine. S-Adenosyl-L-methionine + Protein N6-methyl-L-lysine <=> S-Adenosyl-L-homocysteine + Protein N6,N6-dimethyl-L-lysine (R04866, EC 2.1.1.354, 2.1.1.355, 2.1.1.359, 2.1.1.360, 2.1.1.362). Catalysed by [histone H3]-lysine4 N-trimethyltransferase ASH1L: ACET3X_005505; [histone H3]-lysine9 N-trimethyltransferase SUV39H: ACET3X_009927; [histone H3]-lysine4 N-trimethyltransferase SETD1: ACET3X_008122; [histone H3]-lysine79 N-trimethyltransferase: ACET3X_004620; [histone H4]-N-methyl-L-lysine20 N-methyltransferase: ACET3X_005300 (96085622); [histone H3]-lysine36 N-trimethyltransferase: ACET3X_005720.
  Protein N6,N6-dimethyl-L-lysine => Protein N6,N6,N6-trimethyl-L-lysine. S-Adenosyl-L-methionine + Protein N6,N6-dimethyl-L-lysine <=> S-Adenosyl-L-homocysteine + Protein N6,N6,N6-trimethyl-L-lysine (R04867, EC 2.1.1.354, 2.1.1.355, 2.1.1.359, 2.1.1.360). Catalysed by [histone H3]-lysine4 N-trimethyltransferase ASH1L: ACET3X_005505; [histone H3]-lysine9 N-trimethyltransferase SUV39H: ACET3X_009927; [histone H3]-lysine4 N-trimethyltransferase SETD1: ACET3X_008122; [histone H3]-lysine79 N-trimethyltransferase: ACET3X_004620; [histone H3]-lysine36 N-trimethyltransferase: ACET3X_005720.
  N6,N6,N6-Trimethyl-L-lysine => (3S)-3-Hydroxy-N6,N6,N6-trimethyl-L-lysine. N6,N6,N6-Trimethyl-L-lysine + 2-Oxoglutarate + Oxygen <=> (3S)-3-Hydroxy-N6,N6,N6-trimethyl-L-lysine + Succinate + CO2 (R03451, EC 1.14.11.8). Catalysed by trimethyllysine dioxygenase: ACET3X_000056 (96080378).
  4-Trimethylammoniobutanal => 4-Trimethylammoniobutanoate. 4-Trimethylammoniobutanal + NAD+ + H2O <=> 4-Trimethylammoniobutanoate + NADH + H+ (R03283, EC 1.2.1.3). Catalysed by aldehyde dehydrogenase (NAD+): ACET3X_002223 (96082545), ACET3X_003665 (96083987), ACET3X_005047 (96085369), ACET3X_008377 (96088699), ACET3X_008817 (96089139), ACET3X_009888 (96090210).
